# Ciao2a
Organism: Rattus norvegicus (translated from human by orthology)
Identifier: A6J5H6

Regulation collected from pathway and interaction resources:
1. A0A0G2JSI8 regulates transcription of Ciao2a [HTRIdb; PMID 20610535]
2. Binding partners, no direction known: Ciao1 [HINT, HPRD, HuRI, IntAct, SPIKE; PMID 32222833, 33961781, 16189514, 25416956, 32296183, 17145710]